MapMan bin: Cell wall organisation > pectin > modification and degradation > polygalacturonase activities > polygalacturonase (QRT2)
Species: Asparagus officinalis
Database: MapMan bin assignment (PLAZA 5.0)
Identifier: 21.3.5.1.1
Parent bin: Cell wall organisation > pectin > modification and degradation > polygalacturonase activities

Genes assigned to this bin (4):
evm.TU.AsparagusV1_08.970.V1.1 evm.TU.AsparagusV1_08.969.V1.1 evm.TU.AsparagusV1_10.86.V1.1 evm.TU.AsparagusV1_03.1489.V1.1
